Malonyl-CoA biosynthesis in Vibrio ishigakensis

Class: Lipid metabolism. Proteins placed by automatic annotation (unreviewed entries).

Sub-pathway: malonyl-CoA from acetyl-CoA
Step 1 of 1: acetyl-CoA carboxytransferase (EC 2.1.3.15). Genes: accD (JCM19231_4506, A0A0B8NJB6), accA (JCM19231_3856, A0A0B8P205)
  N(6)-carboxybiotinyl-L-lysyl-[protein] + acetyl-CoA = N(6)-biotinyl-L-lysyl-[protein] + malonyl-CoA [RHEA:54728]
